Pentose phosphate pathway in Callorhinchus milii

Class: Carbohydrate degradation. Proteins placed by automatic annotation (unreviewed entries).

Sub-pathway: D-ribose 5-phosphate from D-ribulose 5-phosphate (non-oxidative stage)
Step 1 of 1: ribose-5-phosphate isomerase (EC 5.3.1.6). Genes: V9KQG6, rpia (A0A4W3IM04)
  aldehydo-D-ribose 5-phosphate = D-ribulose 5-phosphate [RHEA:14657]

Sub-pathway: D-glyceraldehyde 3-phosphate and beta-D-fructose 6-phosphate from D-ribose 5-phosphate and D-xylulose 5-phosphate (non-oxidative stage)
Step 2 of 3: transaldolase (EC 2.2.1.2). Genes: K4FTN0, V9LB08, taldo1 (A0A4W3IAS2)
  D-sedoheptulose 7-phosphate + D-glyceraldehyde 3-phosphate = D-erythrose 4-phosphate + beta-D-fructose 6-phosphate [RHEA:17053]

Sub-pathway: D-ribulose 5-phosphate from D-glucose 6-phosphate (oxidative stage)
Step 1 of 3: glucose-6-phosphate dehydrogenase (NADP(+)) (EC 1.1.1.49); glucose-6-phosphate dehydrogenase [NAD(P)(+)] (EC 1.1.1.363). Genes: V9KLG6, V9KRV8
  D-glucose 6-phosphate + NADP(+) = 6-phospho-D-glucono-1,5-lactone + NADPH + H(+) [RHEA:15841]
Step 2 of 3: 6-phosphogluconolactonase (EC 3.1.1.31). Genes: V9L9G0, V9LE38, ENSCMIG00000019039.1 (A0A4W3JS25)
  6-phospho-D-glucono-1,5-lactone + H2O = 6-phospho-D-gluconate + H(+) [RHEA:12556]
Step 3 of 3: phosphogluconate dehydrogenase (NADP(+)-dependent, decarboxylating) (EC 1.1.1.44). Genes: V9KQ70
  6-phospho-D-gluconate + NADP(+) = D-ribulose 5-phosphate + CO2 + NADPH [RHEA:10116]

Not placed at a step:
Other members. Genes: ENSCMIG00000002601.1 (A0A4W3GMK4)
